beta-Lactam resistance - Roseovarius mucosus
KEGG pathway rmm01501
Organism: Roseovarius mucosus (Prokaryotes > Bacteria > Alphaproteobacteria > Roseovarius)
Derived from the reference map by orthology, which does not show that the pathway is active here.
Only part of this genome's gene assignments is listed here.
Class: Human Diseases > Drug resistance: antimicrobial

The beta-lactam antibiotics are the most widely used group of antibiotics, which exert their effect by interfering with the structural crosslinking of peptidoglycans in bacterial cell walls. Over the past decades, a rapid increase in the number of beta-lactam-resistant clinical isolates is observed. Bacterial resistance to beta-lactam antibiotics can be achieved by any of the following strategies: producing inactivating enzymes called beta-lactamases, altering the beta-lactam targets of penicillin-binding proteins (PBPs), reducing transport of beta-lactams into the periplasmic space via changes in porins, and using the mechanisms for exclusion of beta-lactams by way of efflux pumps. Resistance may result from intrinsic properties of organisms, through gene mutations, and through plasmid- and transposon-specified genes.

Interactions and regulation (reference wiring, genes placed by orthology):
- Key: -> activation, -| inhibition, => induced expression, =| repressed expression, --- binding, -+- dissociation, ..> indirect effect, -/- lost interaction, ... state change.
- UDPMurNAc(oyl-L-Ala-D-gamma-Glu-L-Lys-D-Ala-D-Ala) -| ampR
- nagZ -| ampR (indirect effect)
- bla -| beta-Lactam antibiotics
- beta-Lactam antibiotics -| mrcA; mrdA; ftsI; the complex of mexB + bepC

Genes:
- nagZ (ROSMUCSMR3_00307): beta-N-acetylhexosaminidase [K01207; EC 3.2.1.52]
- ftsI (ROSMUCSMR3_03657): cell division protein FtsI (penicillin-binding protein 3) [K03587; EC 3.4.16.4]
- mrcA (ROSMUCSMR3_00325): penicillin-binding protein 1A [K05366; EC 2.4.99.28, 3.4.16.4]
- mrdA (ROSMUCSMR3_02754): penicillin-binding protein 2 [K05515; EC 3.4.16.4]
- bepC (ROSMUCSMR3_03952): outer membrane protein [K12340]
- bla (ROSMUCSMR3_03309): beta-lactamase class A [K17836; EC 3.5.2.6]
- ampR (ROSMUCSMR3_03310): LysR family transcriptional regulator, regulator of gene expression of beta-lactamase [K17850]
- mexB (ROSMUCSMR3_02583): multidrug resistance protein MexB [K18138]
- mexB (ROSMUCSMR3_04012): multidrug resistance protein MexB [K18138]
